A KEGG organism pathway
Organism: Streptomyces parvus (Prokaryotes > Bacteria > Actinomycetota > Streptomyces)
Derived from the reference map by orthology, which does not show that the pathway is active here.
Only part of this genome's gene assignments is listed here.

Reactions:
* UDP-N-acetyl-alpha-D-glucosamine => UDP-N-acetyl-3-(1-carboxyvinyl)-D-glucosamine. Phosphoenolpyruvate + UDP-N-acetyl-alpha-D-glucosamine <=> UDP-N-acetyl-3-(1-carboxyvinyl)-D-glucosamine + Orthophosphate (R00660, EC 2.5.1.7). Catalysed by UDP-N-acetylglucosamine 1-carboxyvinyltransferase: murA (ABXI76_23795).
* UDP-N-acetylmuramate => UDP-N-acetylmuramoyl-L-alanine. ATP + UDP-N-acetylmuramate + L-Alanine <=> ADP + Orthophosphate + UDP-N-acetylmuramoyl-L-alanine (R03193, EC 6.3.2.8). Catalysed by UDP-N-acetylmuramate--alanine ligase: murC (ABXI76_06805).
* UDP-N-acetylmuramoyl-L-alanine => UDP-N-acetylmuramoyl-L-alanyl-D-glutamate. ATP + UDP-N-acetylmuramoyl-L-alanine + D-Glutamate <=> ADP + Orthophosphate + UDP-N-acetylmuramoyl-L-alanyl-D-glutamate (R02783, EC 6.3.2.9). Catalysed by UDP-N-acetylmuramoylalanine--D-glutamate ligase: murD (ABXI76_28370).
* UDP-N-acetylmuramoyl-L-alanyl-gamma-D-glutamyl-L-lysine + D-Alanyl-D-alanine => UDPMurNAc(oyl-L-Ala-D-gamma-Glu-L-Lys-D-Ala-D-Ala). ATP + UDP-N-acetylmuramoyl-L-alanyl-gamma-D-glutamyl-L-lysine + D-Alanyl-D-alanine <=> ADP + Orthophosphate + UDPMurNAc(oyl-L-Ala-D-gamma-Glu-L-Lys-D-Ala-D-Ala) (R04573, EC 6.3.2.10). Catalysed by UDP-N-acetylmuramoyl-tripeptide--D-alanyl-D-alanine ligase: murF (ABXI76_28360).
* UDPMurNAc(oyl-L-Ala-D-gamma-Glu-L-Lys-D-Ala-D-Ala) + di-trans,poly-cis-Undecaprenyl phosphate => MurAc(oyl-L-Ala-D-gamma-Glu-L-Lys-D-Ala-D-Ala)-diphospho-undecaprenol. UDPMurNAc(oyl-L-Ala-D-gamma-Glu-L-Lys-D-Ala-D-Ala) + di-trans,poly-cis-Undecaprenyl phosphate <=> UMP + MurAc(oyl-L-Ala-D-gamma-Glu-L-Lys-D-Ala-D-Ala)-diphospho-undecaprenol (R05629, EC 2.7.8.13). Catalysed by phospho-N-acetylmuramoyl-pentapeptide-transferase: mraY (ABXI76_28365).
* UDP-N-acetylmuramoyl-L-alanyl-gamma-D-glutamyl-meso-2,6-diaminopimelate + D-Alanyl-D-alanine => UDP-N-acetylmuramoyl-L-alanyl-D-glutamyl-6-carboxy-L-lysyl-D-alanyl-D-alanine. ATP + UDP-N-acetylmuramoyl-L-alanyl-gamma-D-glutamyl-meso-2,6-diaminopimelate + D-Alanyl-D-alanine <=> ADP + Orthophosphate + UDP-N-acetylmuramoyl-L-alanyl-D-glutamyl-6-carboxy-L-lysyl-D-alanyl-D-alanine (R04617, EC 6.3.2.10). Catalysed by UDP-N-acetylmuramoyl-tripeptide--D-alanyl-D-alanine ligase: murF.
* UDP-N-acetylmuramoyl-L-alanyl-D-glutamyl-6-carboxy-L-lysyl-D-alanyl-D-alanine + di-trans,poly-cis-Undecaprenyl phosphate => Undecaprenyl-diphospho-N-acetylmuramoyl-L-alanyl-D-glutamyl-meso-2,6-diaminopimeloyl-D-alanyl-D-alanine. UDP-N-acetylmuramoyl-L-alanyl-D-glutamyl-6-carboxy-L-lysyl-D-alanyl-D-alanine + di-trans,poly-cis-Undecaprenyl phosphate <=> UMP + Undecaprenyl-diphospho-N-acetylmuramoyl-L-alanyl-D-glutamyl-meso-2,6-diaminopimeloyl-D-alanyl-D-alanine (R05630, EC 2.7.8.13). Catalysed by phospho-N-acetylmuramoyl-pentapeptide-transferase: mraY.

Other genes on the map:
* mrdA (ABXI76_25795): penicillin-binding protein 2 [K05515; EC 3.4.16.4]
* rodA (ABXI76_25800): peptidoglycan glycosyltransferase [K05837; EC 2.4.99.28]

Name of this pathway: Peptidoglycan biosynthesis - Streptomyces parvus
KEGG pathway spaz00550
Class: Metabolism > Glycan biosynthesis and metabolism
